One subsystem of EMBL GEMs Haloplasma contractile SSD 17B, a genome-scale metabolic model of Haloplasma contractile SSD 17B: 5 reactions and 4 genes.
The model file names no subsystems; reactions are grouped by the subsystem or pathway that their identifiers have in BiGG, VMH, KEGG or MetaCyc, so a group may be only a fragment of its pathway.

1. Nicotinate-mononucleotide adenylyltransferase, EC 6.3.5.1
   ATP + Deamino-NAD+ + L-Glutamine + H2O => AMP + L-Glutamate + H+ + NAD+ + Diphosphate  (cytosol)
   Genes: WP_008826191.1

2. Nicotinamide ribonucleotide phosphohydrolase, EC 3.1.3.5
   H2O + NMN => Phosphate + N Ribosylnicotinamide C11H15N2O5  (cytosol)
   Genes: WP_008824591.1 or WP_008826342.1

3. Purine nucleoside phosphorylase, EC 2.4.2.1
   Phosphate + N Ribosylnicotinamide C11H15N2O5 <=> H+ + Nicotinamide + Alpha-D-Ribose 1-phosphate  (cytosol)
   Genes: WP_008824432.1

4. Nicotinate D-ribonucleotide synthase (ATP), EC 2.7.1.173
   ATP + Nicotinate D-ribonucleoside => ADP + H+ + Nicotinate D-ribonucleotide  (cytosol)
   Genes: WP_008824591.1

5. 5'-nucleotidase, EC 3.1.3.5
   H2O + Nicotinate D-ribonucleotide => Phosphate + Nicotinate D-ribonucleoside  (cytosol)
   Genes: WP_008826342.1

Subsystem: NAD Metabolism